Organism: Bos taurus

Inferred computationally, by protein orthology, from the curated human pathway; names of forms and residue numbers follow that pathway's proteins.

Steps (the source gives no order):

Reaction 1: Secreted CD14 binds LPS
Inputs: CD14(20-345) + LBP:bacterial LPS
Outputs: LBP + LPS:secreted CD14
Location: extracellular region
Where:
  LBP:bacterial LPS = complex of LBP, LPS
  LPS = lipopolysaccharide
  LPS:secreted CD14 = complex of LPS, CD14(20-345)
PMID: 9665271
Follows, from another pathway: Association of LBP with LPS
Leads on, in another pathway, to: Transfer of LPS onto TLR4; CD14:LPS binds CR3

Reaction 2: GPI-bound CD14 binds LPS
Inputs: GPIN-CD14(20-345) [plasma membrane] + LBP:bacterial LPS [extracellular region]
Outputs: LBP [extracellular region] + LPS:GPI-anchored CD14 [plasma membrane]
Where:
  GPIN-CD14(20-345): with N-asparaginyl-glycosylphosphatidylinositolethanolamine at 345
  LPS:GPI-anchored CD14 = complex of LPS, GPIN-CD14(20-345)
PMID: 9665271
Follows, from another pathway: Association of LBP with LPS
Leads on, in another pathway, to: Transfer of LPS onto TLR4; CD14:LPS binds CR3

Members (2): CD14, LBP

Pathway: Transfer of LPS from LBP carrier to CD14
Reactome R-BTA-166020

Parent pathway: Toll Like Receptor 4 (TLR4) Cascade

PMID: 9665271